Pathway: Arginine and proline metabolism - Niallia circulans
KEGG pathway bcir00330
Organism: Niallia circulans (Prokaryotes > Bacteria > Bacilli > Niallia)
Derived from the reference map by orthology, which does not show that the pathway is active here.
Class: Metabolism > Amino acid metabolism

Polyamine biosynthesis, arginine => agmatine => putrescine => spermidine (module M00133, complete in this genome)
Step 1: L-Arginine => Agmatine. L-Arginine <=> Agmatine + CO2 (R00566, EC 4.1.1.19). Catalysed by arginine decarboxylase: C2I06_02745.
Step 2: Agmatine => Putrescine. Agmatine + H2O <=> Putrescine + Urea (R01157, EC 3.5.3.11). Catalysed by agmatinase: speB (C2I06_17005).
Step 3: New starting compound: S-Adenosyl-L-methionine => S-Adenosylmethioninamine. S-Adenosyl-L-methionine + H+ <=> S-Adenosylmethioninamine + CO2 (R00178, EC 4.1.1.50). Catalysed by S-adenosylmethionine decarboxylase: speD (C2I06_06295).
Step 4: S-Adenosylmethioninamine + Putrescine => Spermidine. S-Adenosylmethioninamine + Putrescine <=> 5'-Methylthioadenosine + Spermidine (R01920, EC 2.5.1.16). Catalysed by spermidine synthase: C2I06_17010.

Proline metabolism (module M00972, complete in this genome)
Step 1: L-Ornithine <=> L-Glutamate 5-semialdehyde. L-Ornithine + 2-Oxoglutarate <=> L-Glutamate 5-semialdehyde + L-Glutamate (R00667, EC 2.6.1.13). Catalysed by ornithine--oxo-acid transaminase: C2I06_12325.
Step 2: L-Glutamate 5-semialdehyde <=> (S)-1-Pyrroline-5-carboxylate. L-Glutamate 5-semialdehyde <=> (S)-1-Pyrroline-5-carboxylate + H2O (R03314). Non-enzymatic.
Step 3: (S)-1-Pyrroline-5-carboxylate <=> L-Proline. L-Proline + NAD+ <=> (S)-1-Pyrroline-5-carboxylate + NADH + H+ (R01248, EC 1.5.1.2). Catalysed by pyrroline-5-carboxylate reductase: C2I06_24390, proC (C2I06_08930). Alternatively: L-Proline + NADP+ <=> (S)-1-Pyrroline-5-carboxylate + NADPH + H+ (R01251, EC 1.5.1.2). Catalysed by pyrroline-5-carboxylate reductase: C2I06_24390, proC.
Step 4: L-Proline => (S)-1-Pyrroline-5-carboxylate. L-Proline + Quinone <=> (S)-1-Pyrroline-5-carboxylate + Hydroquinone (R01253, EC 1.5.5.2). Catalysed by proline dehydrogenase: C2I06_16820.

Proline biosynthesis, glutamate => proline (module M00015, complete in this genome)
Step 1: L-Glutamate => L-Glutamyl 5-phosphate. ATP + L-Glutamate <=> ADP + L-Glutamyl 5-phosphate (R00239, EC 2.7.2.11). Catalysed by glutamate 5-kinase: C2I06_06815.
Step 2: L-Glutamyl 5-phosphate => L-Glutamate 5-semialdehyde. L-Glutamate 5-semialdehyde + Orthophosphate + NADP+ <=> L-Glutamyl 5-phosphate + NADPH + H+ (R03313, EC 1.2.1.41). Catalysed by glutamate-5-semialdehyde dehydrogenase: C2I06_06810.
Step 3: L-Glutamate 5-semialdehyde <=> (S)-1-Pyrroline-5-carboxylate. L-Glutamate 5-semialdehyde <=> (S)-1-Pyrroline-5-carboxylate + H2O (R03314). Non-enzymatic.
Step 4: (S)-1-Pyrroline-5-carboxylate <=> L-Proline. Reaction R01251 (C2I06_24390, proC), as in step 3 of module M00972.

Further reactions
N4-Acetylaminobutanal => 4-Acetamidobutanoate. N4-Acetylaminobutanal + NAD+ + H2O <=> 4-Acetamidobutanoate + NADH + H+ (R05050, EC 1.2.1.3). Catalysed by aldehyde dehydrogenase (NAD+): C2I06_15310, C2I06_02080, C2I06_13085.
L-Glutamate 5-semialdehyde => L-Glutamate. L-Glutamate 5-semialdehyde + NADP+ + H2O <=> L-Glutamate + NADPH + H+ (R13148, EC 1.2.1.88). Catalysed by 1-pyrroline-5-carboxylate dehydrogenase: pruA (C2I06_16815).
L-Arginine => L-Ornithine. L-Arginine + H2O <=> L-Ornithine + Urea (R00551, EC 3.5.3.1). Catalysed by arginase: rocF (C2I06_19755).
4-Guanidinobutanamide => 4-Guanidinobutanoate. 4-Guanidinobutanamide + H2O <=> 4-Guanidinobutanoate + Ammonia (R03180, EC 3.5.1.4). Catalysed by amidase: C2I06_11890, C2I06_01810.
4-Aminobutyraldehyde => 4-Aminobutanoate. 4-Aminobutyraldehyde + NADP+ + H2O <=> 4-Aminobutanoate + NADPH + H+ (R01986, EC 1.2.1.3). Catalysed by aldehyde dehydrogenase (NAD+): C2I06_15310, C2I06_02080, C2I06_13085.
4-Aminobutyraldehyde => 4-Aminobutanoate. 4-Aminobutyraldehyde + NAD+ + H2O <=> 4-Aminobutanoate + NADH + H+ (R02549, EC 1.2.1.3). Catalysed by aldehyde dehydrogenase (NAD+): C2I06_15310, C2I06_02080, C2I06_13085.
Carboxyspermidine => Spermidine. Carboxyspermidine <=> Spermidine + CO2 (R09081, EC 4.1.1.96). Catalysed by carboxynorspermidine decarboxylase: nspC (C2I06_12200).
N1-[(S)-3-amino-3-carboxypropyl]agmatine => N1-(3-Aminopropyl)agmatine. N1-[(S)-3-amino-3-carboxypropyl]agmatine <=> N1-(3-Aminopropyl)agmatine + CO2 (R13284, EC 4.1.1.127). Catalysed by carboxyaminopropylagmatine decarboxylase: nspC.
Creatinine <=> Creatine. Creatinine + H2O <=> Creatine (R01884, EC 3.5.2.10). Catalysed by creatinine amidohydrolase: C2I06_15535, C2I06_15610.
Creatinine => N-Methylhydantoin. Creatinine + H2O <=> N-Methylhydantoin + Ammonia (R02922, EC 3.5.4.21). Catalysed by cytosine/creatinine deaminase: C2I06_15575, C2I06_15580.
N-Methylhydantoin <=> N-Carbamoylsarcosine. ATP + N-Methylhydantoin + 2 H2O <=> ADP + Orthophosphate + N-Carbamoylsarcosine (R03187, EC 3.5.2.14). Catalysed by N-methylhydantoinase A: C2I06_15695.
L-Glutamate 5-semialdehyde => L-Glutamate. L-Glutamate 5-semialdehyde + NAD+ + H2O <=> L-Glutamate + NADH + H+ (R00245, EC 1.2.1.88). Catalysed by 1-pyrroline-5-carboxylate dehydrogenase: pruA.
(S)-1-Pyrroline-5-carboxylate => L-Glutamate. (S)-1-Pyrroline-5-carboxylate + NAD+ + 2 H2O <=> L-Glutamate + NADH + H+ (R00707, EC 1.2.1.88). Catalysed by 1-pyrroline-5-carboxylate dehydrogenase: pruA.
L-1-Pyrroline-3-hydroxy-5-carboxylate => Hydroxyproline. Hydroxyproline + NAD+ <=> L-1-Pyrroline-3-hydroxy-5-carboxylate + NADH + H+ (R03291, EC 1.5.1.2). Catalysed by pyrroline-5-carboxylate reductase: C2I06_24390, proC.
L-1-Pyrroline-3-hydroxy-5-carboxylate => Hydroxyproline. Hydroxyproline + NADP+ <=> L-1-Pyrroline-3-hydroxy-5-carboxylate + NADPH + H+ (R03293, EC 1.5.1.2). Catalysed by pyrroline-5-carboxylate reductase: C2I06_24390, proC.
L-4-Hydroxyglutamate semialdehyde => L-erythro-4-Hydroxyglutamate. L-erythro-4-Hydroxyglutamate + NADH + H+ <=> L-4-Hydroxyglutamate semialdehyde + NAD+ + H2O (R05051, EC 1.2.1.88). Catalysed by 1-pyrroline-5-carboxylate dehydrogenase: pruA.
L-erythro-4-Hydroxyglutamate => (4R)-4-Hydroxy-2-oxoglutarate. L-erythro-4-Hydroxyglutamate + 2-Oxoglutarate <=> (4R)-4-Hydroxy-2-oxoglutarate + L-Glutamate (R05052, EC 2.6.1.1). Catalysed by aspartate aminotransferase: C2I06_08110.
L-erythro-4-Hydroxyglutamate => (4R)-4-Hydroxy-2-oxoglutarate. D-Aspartate + (4R)-4-Hydroxy-2-oxoglutarate <=> Oxaloacetate + L-erythro-4-Hydroxyglutamate (R05053, EC 2.6.1.21). Catalysed by D-alanine transaminase: dat (C2I06_11830).
L-1-Pyrroline-3-hydroxy-5-carboxylate => L-erythro-4-Hydroxyglutamate. L-1-Pyrroline-3-hydroxy-5-carboxylate + NAD+ + 2 H2O <=> L-erythro-4-Hydroxyglutamate + NADH + H+ (R04444, EC 1.2.1.88). Catalysed by 1-pyrroline-5-carboxylate dehydrogenase: pruA.
L-1-Pyrroline-3-hydroxy-5-carboxylate => L-erythro-4-Hydroxyglutamate. L-1-Pyrroline-3-hydroxy-5-carboxylate + NADP+ + 2 H2O <=> L-erythro-4-Hydroxyglutamate + NADPH + H+ (R04445, EC 1.2.1.88). Catalysed by 1-pyrroline-5-carboxylate dehydrogenase: pruA.
Peptide => L-Proline. Peptide + H2O <=> L-Proline + Peptide (R00135, EC 3.4.11.5). Catalysed by proline iminopeptidase: C2I06_06990, C2I06_04610, C2I06_07265.
Carboxynorspermidine => Norspermidine. Carboxynorspermidine <=> Norspermidine + CO2 (R09082, EC 4.1.1.96). Catalysed by carboxynorspermidine decarboxylase: nspC.

Modules complete in this genome
Polyamine biosynthesis, arginine => agmatine => putrescine => spermidine (M00133)
Proline biosynthesis, glutamate => proline (M00015)
Proline degradation, proline => glutamate (M00970)
Proline metabolism (M00972)
